Cocaine addiction - Capra hircus (goat)
KEGG pathway chx05030
Organism: Capra hircus (goat) (Eukaryotes > Animals > Mammals > Artiodactyla)
Genes are placed on KEGG's reference pathway by orthology. The organism may not use every step.
Class: Human Diseases > Substance dependence

Drug addiction is a chronic, relapsing disorder in which compulsive drug-seeking and drug-taking behavior persists despite serious negative consequences.There is strong evidence that the dopaminergic system that projects from the ventral tegmental area (VTA) of the midbrain to the nucleus accumbens (NAc), and to other forebrain sites, is the major substrate of reward and reinforcement for both natural rewards and addictive drugs. Cocaine binds strongly to the dopamine-reuptake transporter, preventing the reuptake of dopamine into the nerve terminal. Because of this blocking effect, dopamine remains at high concentrations in the synapse and continues to affect adjacent neurons, producing the characteristic cocaine "high." Activated D1 receptor activates the PKA signaling pathway, and this pathway plays a critical role in mediating the behavioral responses to cocaine administration. Cocaine-induced neuroadaptations, including dopamine depletion, may underlie craving and hedonic dysregulation.

Interactions and regulation (reference wiring, genes placed by orthology):
* L-Glutamate activates GRM2/GRM3.
* GRM2/GRM3 activates GNAI2/GNAI1/GNAI3.
* GNAI2/GNAI1/GNAI3 inhibits ADCY5.
* ADCY5 activates 3',5'-Cyclic AMP.
* 3',5'-Cyclic AMP activates PRKACB/PRKACA.
* Dopamine activates DRD1 and DRD2.
* DRD2 activates GNAI2/GNAI1/GNAI3.
* DRD1 activates 102188874 [GNAS]/108633189 [GNAS].
* 102188874 [GNAS]/108633189 [GNAS] activates ADCY5.
* Cocaine (USP) inhibits SLC6A3.
* PRKACB/PRKACA activates CREB1 group (CREB1, ATF2, ATF4, CREB3L2, CREB3L3, CREB3, CREB3L4, CREB3L1, CREB5, ATF6B).
* CREB1 group induces expression of PDYN and BDNF.
* 102190425 [GPSM1] inhibits GNAI2/GNAI1/GNAI3.
* RGS9 inhibits GNAI2/GNAI1/GNAI3.
* GRIN1 group (GRIN1, GRIN2A, GRIN2B, GRIN2C, GRIN2D, GRIN3A, GRIN3B) binds DLG4.
* CDK5R1 binds CDK5.
* CDK5 activates DLG4 and PPP1R1B by phosphorylation.
* PPP1R1B inhibits PRKACB/PRKACA.
* The complex of JUN + FOSB induces expression of GRIA2, NFKB1/RELA and CDK5.

Genes:
* MAOA (102169371): amine oxidase [flavin-containing] A [K00274; EC 1.4.3.4]
* 102180115: amine oxidase [flavin-containing] B [K00274; EC 1.4.3.4]
* 108633215: amine oxidase [flavin-containing] B [K00274; EC 1.4.3.4]
* TH (102179849): tyrosine 3-monooxygenase isoform X1 [K00501; EC 1.14.16.2]
* DDC (102169726): aromatic-L-amino-acid decarboxylase [K01593; EC 4.1.1.28, 4.1.1.105]
* CDK5 (102178040): cyclin-dependent-like kinase 5 [K02090; EC 2.7.11.22]
* NFKB1 (102175660): nuclear factor NF-kappa-B p105 subunit isoform X1 [K02580]
* DRD1 (102168830): D(1A) dopamine receptor [K04144]
* DRD2 (102177355): dopamine receptor D2 [K04145]
* PRKACB (102168790): cAMP-dependent protein kinase catalytic subunit beta isoform X1 [K04345; EC 2.7.11.11]
* PRKACA (102173379): cAMP-dependent protein kinase catalytic subunit alpha [K04345; EC 2.7.11.11]
* BDNF (102180782): brain-derived neurotrophic factor isoform X1 [K04355]
* ATF4 (102185072): cyclic AMP-dependent transcription factor ATF-4 [K04374]
* JUN (102185423): transcription factor AP-1 [K04448]
* ATF2 (102180634): LOW QUALITY PROTEIN: cyclic AMP-dependent transcription factor ATF-2 [K04450]
* GRM2 (102190178): metabotropic glutamate receptor 2 [K04605]
* GRM3 (102181359): metabotropic glutamate receptor 3 [K04606]
* GNAI2 (100860765): guanine nucleotide-binding protein G(i) subunit alpha-2 [K04630]
* GNAI1 (102185804): guanine nucleotide-binding protein G(i) subunit alpha-1 [K04630]
* GNAI3 (108635583): guanine nucleotide-binding protein G(k) subunit alpha [K04630]
* 102188874: guanine nucleotide-binding protein G(s) subunit alpha [K04632]
* 108633189: guanine nucleotide-binding protein G(s) subunit alpha [K04632]
* RELA (102174096): transcription factor p65 [K04735]
* SLC6A3 (102187167): sodium-dependent dopamine transporter [K05036]
* GRIA2 (102168378): glutamate receptor 2 isoform X1 [K05198]
* GRIN1 (102181789): glutamate receptor ionotropic, NMDA 1 isoform X1 [K05208]
* GRIN2A (102189537): glutamate receptor ionotropic, NMDA 2A [K05209]
* GRIN2B (108636054): glutamate receptor ionotropic, NMDA 2B [K05210]
* GRIN2C (102177097): glutamate receptor ionotropic, NMDA 2C isoform X1 [K05211]
* GRIN2D (102177187): glutamate receptor ionotropic, NMDA 2D [K05212]
* GRIN3A (102191614): glutamate receptor ionotropic, NMDA 3A [K05213]
* GRIN3B (102174657): LOW QUALITY PROTEIN: glutamate receptor ionotropic, NMDA 3B [K05214]
* CREB1 (102186065): cyclic AMP-responsive element-binding protein 1 isoform X1 [K05870]
* ADCY5 (102189798): adenylate cyclase type 5 [K08045; EC 4.6.1.1]
* SLC18A2 (102187453): synaptic vesicular amine transporter [K08155]
* SLC18A1 (102190515): chromaffin granule amine transporter isoform X1 [K08155]
* FOSB (100860839): protein fosB isoform X1 [K09029]
* CREB5 (102190378): cyclic AMP-responsive element-binding protein 5 isoform X1 [K09047]
* CREB3L2 (102170199): cyclic AMP-responsive element-binding protein 3-like protein 2 [K09048]
* CREB3L3 (102174829): cyclic AMP-responsive element-binding protein 3-like protein 3 isoform X1 [K09048]
* CREB3 (102180221): cyclic AMP-responsive element-binding protein 3 isoform X1 [K09048]
* CREB3L4 (102183745): cyclic AMP-responsive element-binding protein 3-like protein 4 isoform X1 [K09048]
* CREB3L1 (102183893): cyclic AMP-responsive element-binding protein 3-like protein 1 [K09048]
* ATF6B (102171671): cyclic AMP-dependent transcription factor ATF-6 beta isoform X1 [K09049]
* CDK5R1 (102187161): cyclin-dependent kinase 5 activator 1 [K11716]
* DLG4 (102187803): disks large homolog 4 isoform X1 [K11828]
* RGS9 (102180079): regulator of G-protein signaling 9 [K13765]
* PPP1R1B (102180696): protein phosphatase 1 regulatory subunit 1B [K15494]
* 102190425: G-protein signaling modulator 1 [K15839]
* PDYN (100860866): proenkephalin-B [K15840]
